L-arginine biosynthesis in Microbacterium aurantiacum

Class: Amino-acid biosynthesis. Proteins placed by automatic annotation (unreviewed entries).

Sub-pathway: N(2)-acetyl-L-ornithine from L-glutamate
Step 1 of 4: amino-acid N-acetyltransferase (EC 2.3.1.1); glutamate N-acetyltransferase (EC 2.3.1.35). Genes: argJ (XI38_06485, A0A0M8MP03)
  L-glutamate + acetyl-CoA = N-acetyl-L-glutamate + CoA + H(+) [RHEA:24292]
  N(2)-acetyl-L-ornithine + L-glutamate = N-acetyl-L-glutamate + L-ornithine [RHEA:15349]
Step 2 of 4: acetylglutamate kinase (EC 2.7.2.8). Genes: argB (XI38_06480, A0A0N0RRH4)
  N-acetyl-L-glutamate + ATP = N-acetyl-L-glutamyl 5-phosphate + ADP [RHEA:14629]
Step 3 of 4: N-acetyl-gamma-glutamyl-phosphate reductase (EC 1.2.1.38). Genes: argC (XI38_06490, A0A0M8MPD3)
  N-acetyl-L-glutamate 5-semialdehyde + phosphate + NADP(+) = N-acetyl-L-glutamyl 5-phosphate + NADPH + H(+) [RHEA:21588]
Step 4 of 4: acetylornithine transaminase (EC 2.6.1.11). Genes: argD (XI38_06475, A0A0M8MGB7)
  N(2)-acetyl-L-ornithine + 2-oxoglutarate = N-acetyl-L-glutamate 5-semialdehyde + L-glutamate [RHEA:18049]

Sub-pathway: carbamoyl phosphate from bicarbonate
Step 1 of 1: carbamoyl-phosphate synthase (glutamine-hydrolyzing) (EC 6.3.5.5). Genes: carA (XI38_06200, A0A0M9VLQ9)
  hydrogencarbonate + L-glutamine + 2 ATP + H2O = carbamoyl phosphate + L-glutamate + 2 ADP + phosphate + 2 H(+) [RHEA:18633]
  L-glutamine + H2O = L-glutamate + NH4(+) [RHEA:15889]
Step 1 of 1: carbamoyl-phosphate synthase (glutamine-hydrolyzing) (EC 6.3.5.5); carbamoyl-phosphate synthase (ammonia) (EC 6.3.4.16). Genes: carB (XI38_06205, A0A0M8MFI6)
  hydrogencarbonate + L-glutamine + 2 ATP + H2O = carbamoyl phosphate + L-glutamate + 2 ADP + phosphate + 2 H(+) [RHEA:18633]
  hydrogencarbonate + NH4(+) + 2 ATP = carbamoyl phosphate + 2 ADP + phosphate + 2 H(+) [RHEA:18029]

Sub-pathway: L-arginine from L-ornithine and carbamoyl phosphate
Step 2 of 3: argininosuccinate synthase (EC 6.3.4.5). Genes: argG (XI38_02140, A0A0N0RRU3)
  L-citrulline + L-aspartate + ATP = 2-(N(omega)-L-arginino)succinate + AMP + diphosphate + H(+) [RHEA:10932]
Step 3 of 3: argininosuccinate lyase (EC 4.3.2.1). Genes: argH (XI38_06460, A0A0M9VL96)
  2-(N(omega)-L-arginino)succinate = fumarate + L-arginine [RHEA:24020]
